Phenylalanine metabolism in Acidiphilium cryptum (strain JF-5)
Subsystem of Path2Models BMID000000141965, a genome-scale metabolic model of Acidiphilium cryptum (strain JF-5). It holds 21 reactions and 50 genes.
The model assigns no subsystems; reactions are grouped by the KEGG pathway of their KEGG reaction, so a group may be only a fragment of its pathway. Arrows are two-way because the pipeline did not curate directions.

1. L-Phenylalanine:2-oxoglutarate aminotransferase (MNXR32168_i), EC 2.6.1.1, 2.6.1.24, 2.6.1.42, 2.6.1.5, 2.6.1.57, 2.6.1.58, 2.6.1.60, 2.6.1.7, 2.6.1.9
   2-oxoglutarate + L-phenylalanine <=> keto-phenylpyruvate + L-glutamate  (intracellular)
   Genes: Acry_0439 or Acry_0740

2. D-Phenylalanine:2-oxoglutarate aminotransferase (MNXR14849_i), EC 2.6.1.21
   2-oxoglutarate + D-phenylalanine zwitterion <=> keto-phenylpyruvate + D-glutamate  (intracellular)
   Genes: Acry_2552

3. L-phenylalanine:NAD+ oxidoreductase (deaminating) (MNXR7121_i), EC 1.4.1.20, 1.4.1.9
   H2O + NAD(+) + L-phenylalanine <=> H(+) + NADH(2-) + NH4(+) + keto-phenylpyruvate  (intracellular)
   Genes: Acry_0439 or Acry_0740

4. (S)-3-hydroxyacyl-CoA:NAD+ oxidoreductase (MNXR60328_i), EC 1.1.1.157, 1.1.1.35
   H(+) + NADH(2-) + 3-oxoadipyl-CoA(5-) <=> 3-hydroxyadipyl-CoA + NAD(+)  (intracellular)
   Genes: Acry_0146 or MetaCyc_GHET_2829_MONOMER

5. (3S)-3-hydroxyacyl-CoA hydro-lyase (MNXR60329_i), EC 4.2.1.17
   H2O + 2,3-didehydroadipoyl-CoA <=> 3-hydroxyadipyl-CoA  (intracellular)
   Genes: Acry_0624

6. acetaldehyde:NAD+ oxidoreductase (CoA-acetylating) (MNXR353_i), EC 1.2.1.10
   H(+) + NADH(2-) + acetyl-CoA(4-) <=> CoA + acetaldehyde + NAD(+)  (intracellular)
   Genes: MetaCyc_GHET_3596_MONOMER or MetaCyc_GHET_3280_MONOMER or MetaCyc_GHET_200_MONOMER or MetaCyc_GHET_1271_MONOMER or MetaCyc_GHET_1770_MONOMER or MetaCyc_GHET_1999_MONOMER or MetaCyc_GHET_2435_MONOMER

7. Phenylethylalcohol:NAD+ oxidoreductase (MNXR15084_i), EC 1.1.1.1, 1.1.1.90
   H(+) + NADH(2-) + phenylacetaldehyde <=> 2-phenylethanol + NAD(+)  (intracellular)
   Genes: MetaCyc_GHET_436_MONOMER or MetaCyc_GHET_855_MONOMER or MetaCyc_GHET_1613_MONOMER or MetaCyc_GHET_1682_MONOMER or MetaCyc_GHET_2151_MONOMER or MetaCyc_GHET_2409_MONOMER or MetaCyc_GHET_2525_MONOMER or MetaCyc_GHET_2689_MONOMER or MetaCyc_GHET_2844_MONOMER or MetaCyc_GHET_2919_MONOMER or MetaCyc_GHET_2981_MONOMER or MetaCyc_GHET_3030_MONOMER

8. Phenethylamine:oxygen oxidoreductase (deaminating) (MNXR4149_i), EC 1.4.3.21, 1.4.3.22, 1.4.3.4, 1.4.3.6
   H2O + dioxygen + phenylethylamine <=> NH4(+) + hydrogen peroxide + phenylacetaldehyde  (intracellular)
   Genes: Acry_1970

9. 2-phenylacetamide amidohydrolase (MNXR706_i), EC 3.5.1.4
   H(+) + H2O + 2-phenylacetamide <=> H(+) + NH4(+) + phenylacetate  (intracellular)
   Genes: Acry_0243 or Acry_1407 or Acry_2933

10. L-Phenylalanine:oxygen oxidoreductase (deaminating) (MNXR10200_i), EC 1.4.3.2
   H2O + dioxygen + L-phenylalanine <=> NH4(+) + keto-phenylpyruvate + hydrogen peroxide  (intracellular)
   Genes: Acry_0439 or Acry_0740

11. L-phenylalanine:pyruvate aminotransferase (MNXR8072_i), EC 2.6.1.58
   pyruvate + L-phenylalanine <=> keto-phenylpyruvate + L-alanine zwitterion  (intracellular)
   Genes: Acry_0439 or Acry_0740

12. Phenylacetate:CoA ligase (MNXR4073_i), EC 6.2.1.-, 6.2.1.30
   diphosphate(3-) + AMP + phenylacetyl-CoA(4-) <=> CoA + ATP + phenylacetate  (intracellular)
   Genes: Acry_0477 or MetaCyc_GHET_484_MONOMER

13. R09840 (MNXR19042_i), EC 3.1.2.-
   H2O + phenylacetyl-CoA(4-) <=> H(+) + CoA + phenylacetate  (intracellular)
   Genes: Acry_0478

14. N-Benzoylglycine amidohydrolase (MNXR3787_i), EC 3.5.1.32
   benzoate + glycine <=> N-benzoylglycine + H2O  (intracellular)
   Genes: Acry_1211 or Acry_1887 or Acry_2229 or Acry_3534 or MetaCyc_GHET_1228_MONOMER or MetaCyc_GHET_1921_MONOMER or MetaCyc_GHET_2267_MONOMER or MetaCyc_GHET_3588_MONOMER

15. 2-(1,2-epoxy-1,2-dihydrophenyl)acetyl-CoA isomerase (MNXR19039_i), EC 5.3.3.18
   oxepin-CoA <=> 2-(1,2-epoxy-1,2-dihydrophenyl)acetyl-CoA  (intracellular)
   Genes: Acry_1715 or MetaCyc_GHET_1741_MONOMER

16. phenylacetyl-CoA:oxygen oxidoreductase (1,2-epoxidizing) (MNXR19040_i), EC 1.14.13.149
   H2O + 2-(1,2-epoxy-1,2-dihydrophenyl)acetyl-CoA + NADP(+) <=> H(+) + dioxygen + phenylacetyl-CoA(4-) + NADPH  (intracellular)
   Genes: Acry_2608 or Acry_2609 or Acry_2610 or Acry_2611 or Acry_2612 or MetaCyc_GHET_2656_MONOMER

17. L-Phenylalanine:oxygen 2-oxidoreductase (decarboxylating) (MNXR59176_i), EC 1.11.1.21, 1.11.1.7
   dioxygen + L-phenylalanine <=> CO(2) + 2-phenylacetamide  (intracellular)
   Genes: Acry_1851

18. Succinyl-CoA:acetyl-CoA C-acyltransferase (MNXR209_i), EC 2.3.1.-, 2.3.1.16, 2.3.1.174
   CoA + 3-oxoadipyl-CoA(5-) <=> acetyl-CoA(4-) + succinyl-CoA(5-)  (intracellular)
   Genes: Acry_0005

19. R09839 (MNXR61240_i)
   CoA + 3-oxo-5,6-dehydrosuberyl-CoA <=> acetyl-CoA(4-) + 2,3-didehydroadipoyl-CoA  (intracellular)
   Genes: Acry_1715

20. 2-oxepin-2(3H)-ylideneacetyl-CoA hydrolyase (MNXR61239_i), EC 3.7.1.16
   H2O + oxepin-CoA <=> 3-oxo-5,6-dehydrosuberyl-CoA semialdehyde  (intracellular)

21. 3-oxo-5,6-dehydrosuberyl-CoA semialdehyde:NADP+ oxidoreductase (MNXR61234_i), EC 1.17.1.7
   H2O + 3-oxo-5,6-dehydrosuberyl-CoA semialdehyde + NADP(+) <=> 2 H(+) + 3-oxo-5,6-dehydrosuberyl-CoA + NADPH  (intracellular)

Genes: Acry_0477, MetaCyc_GHET_484_MONOMER, Acry_1970, Acry_0439, Acry_0740, Acry_2552, Acry_0243, Acry_1407, Acry_2933, Acry_1211, Acry_1887, Acry_2229, Acry_3534, MetaCyc_GHET_1228_MONOMER, MetaCyc_GHET_1921_MONOMER, MetaCyc_GHET_2267_MONOMER, MetaCyc_GHET_3588_MONOMER, Acry_1851, Acry_2608, Acry_2609, Acry_2610, Acry_2611, Acry_2612, MetaCyc_GHET_2656_MONOMER, Acry_1715, MetaCyc_GHET_1741_MONOMER, Acry_0624, Acry_0146, MetaCyc_GHET_2829_MONOMER, Acry_0478, Acry_0005, MetaCyc_GHET_3596_MONOMER, MetaCyc_GHET_3280_MONOMER, MetaCyc_GHET_200_MONOMER, MetaCyc_GHET_1271_MONOMER, MetaCyc_GHET_1770_MONOMER, MetaCyc_GHET_1999_MONOMER, MetaCyc_GHET_2435_MONOMER, MetaCyc_GHET_436_MONOMER, MetaCyc_GHET_855_MONOMER, MetaCyc_GHET_1613_MONOMER, MetaCyc_GHET_1682_MONOMER, MetaCyc_GHET_2151_MONOMER, MetaCyc_GHET_2409_MONOMER, MetaCyc_GHET_2525_MONOMER, MetaCyc_GHET_2689_MONOMER, MetaCyc_GHET_2844_MONOMER, MetaCyc_GHET_2919_MONOMER, MetaCyc_GHET_2981_MONOMER, MetaCyc_GHET_3030_MONOMER